Exchange and demand reactions in Monoglobus pectinilyticus (metagenomic species pangenome msp_0735)
Subsystem of Gut microbiome atlas model msp_0735, a genome-scale metabolic model of Monoglobus pectinilyticus (metagenomic species pangenome msp_0735). It holds 137 reactions.

Boundary reactions, boundary, both ways: Cl-; Cu2+; Mg; Ca2+; H2O; H2; Fe2+; fe3; L-Alanine; L-Arginine; L-Asparagine; L-Aspartate; L-Cysteine; L-Glutamate; L-Glutamine; L-Histidine; L-Isoleucine; L-Leucine; L-Lysine; L-Methionine; L-Phenylalanine; L-Threonine; L-Tryptophan; L-Tyrosine; L-Valine; Glycine; L-Proline; Mn2+; Co2+; Folate; H+; Zn2+; L-Serine.

Boundary reactions, boundary, closed by default: Sulfate; O2; H2S; Amylotriose; BIOT; Cytidine; Cytosine; D-Alanine; Deoxyguanosine; Deoxyinosine; Deoxyuridine; D-Serine; Glycerol; GSH; Guanine; Homocysteine; L-Inositol; Ornithine; PPi; XAN; 5'-Deoxyadenosine; Carnosine; Citrate; Cys-Gly; Dulcose; Glycolaldehyde; Maltohexaose; Methanol; N-Acetyl-D-glucosamine; PM; Putrescine; Sorbitol; Spermidine; Taurine; Thiamin; TRHL; Oxidized glutathione; Adenine; Nicotinamide; 4-Hydroxybenzoate; D-Glutamate; Nitrate; N-Acetyl-D-mannosamine; Siroheme; Menaquinone 7; 2-Demethylmenaquinone 8; Menaquinone 8; Ubiquinone-8; ABEE; Neu5Ac; Nicotinamide ribonucleotide; 1,2-Diacyl-sn-glycerol dioctadecanoyl; L-Fucose; Arabinan; Amylose; Melitose; H2O2; NO; Sulfite.

Boundary reactions, boundary, leaves the system: NH3; Biomass; D-Lactate; Ethanol; Formate; L-Lactate; Propionate; CO2; Acetate; Succinate; Acetaldehyde; Choline; Acetoacetate; Formaldehyde; Fumarate; indol; Isovaleric acid.

Boundary reactions, boundary, enters the system: Nitrite; Phosphate; D-Glucose; Adenosine; AMP; Deoxyadenosine; Deoxycytidine; D-Ribose; Heme; HYXN; Inosine; LACT; L-Arabinose; Maltose; Niacin; Pyridoxal; Riboflavin; Sucrose; Thymidine; Thyminose; Uracil; Uridine; PAN; D-Fructose; D-Mannose; beta D-Galactose; Starch; Melibiose.